MapMan bin: Protein biosynthesis > ribosome biogenesis > small ribosomal subunit (SSU) > SSU processome > pre-40S ribosomal subunit nuclear assembly > UtpC module > assembly factor (RRP7)
Species: Spirodela polyrhiza
Database: MapMan bin assignment (PLAZA 5.0)
Identifier: 17.1.3.2.1.4.2
Parent bin: Protein biosynthesis > ribosome biogenesis > small ribosomal subunit (SSU) > SSU processome > pre-40S ribosomal subunit nuclear assembly > UtpC module

Genes assigned to this bin (1):
- Spipo7G0066700
